1-deoxy-D-xylulose 5-phosphate biosynthesis in Actinomadura logoneensis

Class: Metabolic intermediate biosynthesis. Proteins placed by automatic annotation (unreviewed entries).

Sub-pathway: 1-deoxy-D-xylulose 5-phosphate from D-glyceraldehyde 3-phosphate and pyruvate
Step 1 of 1: 1-deoxy-D-xylulose-5-phosphate synthase (EC 2.2.1.7). Genes: dxs (DZF91_34875, A0A372JAL4)
  D-glyceraldehyde 3-phosphate + pyruvate + H(+) = 1-deoxy-D-xylulose 5-phosphate + CO2 [RHEA:12605]
